N(7)-methylguanine-tRNA biosynthesis in Accipiter nisus

Class: tRNA modification. Proteins placed by automatic annotation (unreviewed entries).

Member: tRNA (guanine(46)-N(7))-methyltransferase (EC 2.1.1.33). Genes: METTL1 (A0A8B9RYU7)
  guanosine(46) in tRNA + S-adenosyl-L-methionine = N(7)-methylguanosine(46) in tRNA + S-adenosyl-L-homocysteine [RHEA:42708]
